Hexose metabolism in Apis cerana

Class: Carbohydrate metabolism. Proteins placed by automatic annotation (unreviewed entries).

Member: hexokinase (EC 2.7.1.1); glucokinase (EC 2.7.1.2). Genes: ACCB00570.1 (V9IAF2)
  D-glucose + ATP = D-glucose 6-phosphate + ADP + H(+) [RHEA:17825]
  a D-hexose + ATP = a D-hexose 6-phosphate + ADP + H(+) [RHEA:22740]
  D-fructose + ATP = D-fructose 6-phosphate + ADP + H(+) [RHEA:16125]
Member: hexokinase (EC 2.7.1.1); glucokinase (EC 2.7.1.2). Genes: ACCB00561 (V9ICJ5)
  D-glucose + ATP = D-glucose 6-phosphate + ADP + H(+) [RHEA:17825]
  a D-hexose + ATP = a D-hexose 6-phosphate + ADP + H(+) [RHEA:22740]
  D-fructose + ATP = D-fructose 6-phosphate + ADP + H(+) [RHEA:16125]
  D-mannose + ATP = D-mannose 6-phosphate + ADP + H(+) [RHEA:11028]
